One subsystem of EMBL GEMs Streptomyces flavidovirens DSM 40150, a genome-scale metabolic model of Streptomyces flavidovirens DSM 40150: 3 reactions and 5 genes.
The model file names no subsystems; reactions are grouped by the subsystem or pathway that their identifiers have in BiGG, VMH, KEGG or MetaCyc, so a group may be only a fragment of its pathway.

1. Acetoin dehydrogenase, EC 1.1.1.303
   NAD+ + R Acetoin -> H+ + NADH + Diacetyl  (cytosol)
   Genes: WP_051338159.1

2. Acetoin dehydrogenase
   NADP+ + R Acetoin -> H+ + NADPH + Diacetyl  (cytosol)
   Genes: WP_051338159.1

3. HCO3 equilibration reaction, EC 4.2.1.1
   CO2 + H2O <-> H+ + Bicarbonate  (cytosol)
   Genes: WP_028811450.1 or WP_028811884.1 or WP_051338031.1 or WP_078606964.1 (can also be spontaneous)

Genes: WP_051338159.1, WP_028811450.1, WP_028811884.1, WP_051338031.1, WP_078606964.1

Subsystem: Butanoate metabolism